Oxidative phosphorylation in Bradyrhizobium centrolobii

Class: Energy metabolism. Proteins placed by automatic annotation (unreviewed entries).

Member: cytochrome-c oxidase (EC 7.1.1.9). Genes: AYJ54_03620 (A0A176YEY4), AYJ54_41650 (A0A176Z500)
  4 Fe(II)-[cytochrome c] + O2 + 8 H(+)(in) = 4 Fe(III)-[cytochrome c] + 2 H2O + 4 H(+)(out) [RHEA:11436]
Other members. Genes: AYJ54_03605 (A0A176YF82)
